One subsystem of KBase model GCF_000969645.2, a genome-scale metabolic model of Janthinobacterium sp. B9-8: 9 reactions and 6 genes.
The model file names no subsystems; reactions are grouped by the subsystem or pathway that their identifiers have in BiGG, VMH, KEGG or MetaCyc, so a group may be only a fragment of its pathway.

1. rxn03012, EC 3.5.99.-
   L-2-Amino-6-oxopimelate → H2O + H+ + tetrahydrodipicolinate  (cytosol)

2. Succinyl-CoA:2,3,4,5-tetrahydropyridine-2,6-dicarboxylate N-succinyltransferase, EC 2.3.1.117
   H2O + Succinyl-CoA + tetrahydrodipicolinate ⇌ CoA + N-Succinyl-L-2-amino-6-oxopimelate  (cytosol)
   Genes: VN23_RS04120

3. N-Succinyl-L-2,6-diaminoheptanedioate:2-oxoglutarate amino-transferase, EC 2.6.1.17
   2-Oxoglutarate + N-Succinyl-L-2,6-diaminopimelate ⇌ L-Glutamate + N-Succinyl-L-2-amino-6-oxopimelate  (cytosol)
   Genes: VN23_RS01700

4. N-Succinyl-LL-2,6-diaminoheptanedioate amidohydrolase, EC 3.5.1.18
   H2O + N-Succinyl-L-2,6-diaminopimelate ⇌ Succinate + LL-2,6-Diaminopimelate  (cytosol)
   Genes: VN23_RS04385

5. LL-2,6-Diaminoheptanedioate 2-epimerase, EC 5.1.1.7
   LL-2,6-Diaminopimelate ⇌ meso-2,6-Diaminopimelate  (cytosol)
   Genes: VN23_RS15730

6. UDP-N-acetylmuramoyl-L-alanyl-D-glutamate:(L)-meso-2,6-diaminoheptanedioate gamma-ligase (ADP-forming), EC 6.3.2.13
   ATP + meso-2,6-Diaminopimelate + UDP-N-acetylmuramoyl-L-alanyl-D-glutamate → ADP + Phosphate + H+ + UDP-N-acetylmuramoyl-L-alanyl-D-gamma-glutamyl-meso-2-6-diaminopimelate  (cytosol)
   Genes: VN23_RS16190

7. UDP-N-acetylmuramoyl-L-alanyl-D-glutamyl-meso-2,6-diaminoheptanedioate:D-alanyl-D-alanine ligase(ADP-forming), EC 6.3.2.10, 6.3.2.15
   ATP + Ala-Ala + UDP-N-acetylmuramoyl-L-alanyl-D-gamma-glutamyl-meso-2-6-diaminopimelate → ADP + Phosphate + H+ + UDP-N-acetylmuramoyl-L-alanyl-D-glutamyl-6-carboxy-L-lysyl-D-alanyl- D-alanine  (cytosol)

8. meso-2,6-diaminoheptanedioate carboxy-lyase (L-lysine-forming), EC 4.1.1.20
   H+ + meso-2,6-Diaminopimelate → CO2 + L-Lysine  (cytosol)
   Genes: VN23_RS13190

9. 2,3,4,5-Tetrahydrodipicolinate:NADP+ oxidoreductase, EC 1.3.1.26
   NADPH + H+ + Dihydrodipicolinate → NADP + tetrahydrodipicolinate  (cytosol)

Genes: VN23_RS15730, VN23_RS16190, VN23_RS13190, VN23_RS01700, VN23_RS04120, VN23_RS04385

Subsystem: Lysine biosynthesis